Pyrimidine biosynthesis in Vescimonas fastidiosa MM35

Genome GCF_018326305.1 (Clostridia); 4 of 10 orthologous groups present.

- AllB, Dihydroorotase (COG0044; EC 3.5.2.3): KI236_RS09825 (WP_212821565.1, 457 aa)
- Adk, Adenylate kinase (COG0563; EC 2.7.4.3): KI236_RS09590 (WP_212821484.1, 210 aa)
- PyrH, Uridylate kinase (COG0528; EC 2.7.4.22): KI236_RS00925 (WP_212818544.1, 239 aa)
- PyrG, CTP synthase (UTP-ammonia lyase) (COG0504; EC 6.3.4.2): KI236_RS05815 (WP_212820118.1, 529 aa)
Not found in this genome: PyrB (COG0540), PyrC (COG0418), PyrD (COG0167), PyrE (COG0461), PyrF (COG0284), Ndk (COG0105)
